Chorismate biosynthesis in Corynebacterium pilosum

Class: Metabolic intermediate biosynthesis. Proteins placed by automatic annotation (unreviewed entries).

Sub-pathway: chorismate from D-erythrose 4-phosphate and phosphoenolpyruvate
Step 1 of 7: 3-deoxy-7-phosphoheptulonate synthase (EC 2.5.1.54). Genes: aroG_1 (NCTC11862_00196, A0A376CJJ9), aroG_2 (NCTC11862_01890, A0A376CP70)
  D-erythrose 4-phosphate + phosphoenolpyruvate + H2O = 7-phospho-2-dehydro-3-deoxy-D-arabino-heptonate + phosphate [RHEA:14717]
Step 2 of 7: 3-dehydroquinate synthase (EC 4.2.3.4). Genes: aroB (NCTC11862_02361, A0A376CQI9)
  7-phospho-2-dehydro-3-deoxy-D-arabino-heptonate = 3-dehydroquinate + phosphate [RHEA:21968]
Step 3 of 7: 3-dehydroquinate dehydratase (EC 4.2.1.10). Genes: aroQ (NCTC11862_02360, A0A376CPV6)
  3-dehydroquinate = 3-dehydroshikimate + H2O [RHEA:21096]
Step 4 of 7: shikimate dehydrogenase (NADP(+)) (EC 1.1.1.25). Genes: aroE (NCTC11862_02365, A0A376CPV0)
  shikimate + NADP(+) = 3-dehydroshikimate + NADPH + H(+) [RHEA:17737]
Step 5 of 7: shikimate kinase (EC 2.7.1.71). Genes: aroK (NCTC11862_02362, A0A376CQG6)
  shikimate + ATP = 3-phosphoshikimate + ADP + H(+) [RHEA:13121]
Step 6 of 7: 3-phosphoshikimate 1-carboxyvinyltransferase (EC 2.5.1.19). Genes: aroA (NCTC11862_01661, A0A376CMY9)
  3-phosphoshikimate + phosphoenolpyruvate = 5-O-(1-carboxyvinyl)-3-phosphoshikimate + phosphate [RHEA:21256]
Step 7 of 7: chorismate synthase (EC 4.2.3.5). Genes: aroC (NCTC11862_02363, A0A376CQ15)
  5-O-(1-carboxyvinyl)-3-phosphoshikimate = chorismate + phosphate [RHEA:21020]
